AMP biosynthesis via de novo pathway in Streptococcus minor

Class: Purine metabolism. Proteins placed by automatic annotation (unreviewed entries).

Sub-pathway: AMP from IMP
Step 1 of 2: adenylosuccinate synthase (EC 6.3.4.4). Genes: purA (EII38_05210, A0A3P1VBM4)
  IMP + L-aspartate + GTP = N(6)-(1,2-dicarboxyethyl)-AMP + GDP + phosphate + 2 H(+) [RHEA:15753]
Step 2 of 2: adenylosuccinate lyase (EC 4.3.2.2). Genes: purB (EII38_08705, A0A3P1V7C7)
  (2S)-2-[5-amino-1-(5-phospho-beta-D-ribosyl)imidazole-4-carboxamido]succinate = 5-amino-1-(5-phospho-beta-D-ribosyl)imidazole-4-carboxamide + fumarate [RHEA:23920]
  N(6)-(1,2-dicarboxyethyl)-AMP = fumarate + AMP [RHEA:16853]
